# Efferocytosis - Cupriavidus campinensis
KEGG pathway ccam04148
Organism: Cupriavidus campinensis (Prokaryotes > Bacteria > Betaproteobacteria > Cupriavidus)
Projected from a reference pathway through KEGG orthologs, so not all of it need apply to this organism.
Class: Cellular Processes > Transport and catabolism

[Genes]
- rocF (M5D45_26950): arginase [K01476; EC 3.5.3.1]
- petA (M5D45_15285): ubiquinol-cytochrome c reductase iron-sulfur subunit [K00411; EC 7.1.1.8]
